FMN biosynthesis in Chlamydomonas reinhardtii

Class: Cofactor biosynthesis. Proteins placed by automatic annotation (unreviewed entries).

Other members. Genes: CHLRE_06g311600v5 (A8IM09), CHLRE_01g025250v5 (A0A2K3E6B3)
